Tryptophan metabolism in Clostridium clostridioforme 90A6
Subsystem of AGORA2 Clostridium clostridioforme 90A6, a genome-scale metabolic model of Clostridium clostridioforme 90A6, version 2.01. It holds 13 reactions and 22 genes.

1. Acetyl Coenzyme A C-Acetyltransferase, EC 2.3.1.9
   2 Acetyl-CoA <-> Acetoacetyl-CoA + Coenzyme A  (cytosol)
   Genes: (HMPREF1083_RS12130 or HMPREF1083_RS29040 or HMPREF1083_RS06175 or WP_002584618.1 or HMPREF1083_RS07915) or (HMPREF1083_RS12130 or WP_002584280.1 or HMPREF1083_RS07915 or HMPREF1083_RS06175 or WP_002588536.1 or HMPREF1083_RS29040)
   Rhea 21039; KEGG R00238; MetaNetX MNXR95194

2. 2-Aminomuconate Reductase, EC 1.5.1.-
   2-aminomuconate(2-) + Water + proton + Nicotinamide adenine dinucleotide phosphate - reduced -> 2-oxoadipate(2-) + Nicotinamide adenine dinucleotide phosphate + Ammonium  (cytosol)
   Genes: WP_002583630.1
   KEGG R01938; MetaNetX MNXR95807

3. anthranilate synthase, EC 4.1.3.27
   chorismate + L-glutamine -> anthranilate + L-glutamate + proton + Pyruvate  (cytosol)
   Genes: 999406.3.1596_1.peg or 999406.3.1597_2.peg
   MetaNetX MNXR32743

4. anthranilate phosphoribosyltransferase, EC 2.4.2.18
   anthranilate + 5-Phospho-alpha-D-ribose 1-diphosphate -> Diphosphate + N-(5-Phospho-D-ribosyl)anthranilate  (cytosol)
   Genes: 999406.3.1598_5.peg
   MetaNetX MNXR68365

5. phosphoribosylanthranilate isomerase, EC 5.3.1.24
   N-(5-Phospho-D-ribosyl)anthranilate <-> 1-(2-Carboxyphenylamino)-1-deoxy-D-ribulose 5-phosphate  (cytosol)
   Genes: 999406.3.1600_6.peg
   MetaNetX MNXR4422

6. indole-3-glycerol-phosphate synthase, EC 4.1.1.48
   1-(2-Carboxyphenylamino)-1-deoxy-D-ribulose 5-phosphate + proton -> C-(3-Indolyl)-glycerol 3-phosphate + Carbon dioxide + Water  (cytosol)
   Genes: 999406.3.1599_9.peg
   MetaNetX MNXR3091

7. tryptophan synthase (indoleglycerol phosphate), EC 4.2.1.20
   C-(3-Indolyl)-glycerol 3-phosphate + L-serine -> Glyceraldehyde 3-phosphate + Water + L-tryptophan  (cytosol)
   Genes: 999406.3.1601_11.peg or 999406.3.1602_10.peg
   MetaNetX MNXR7565

8. (1S,2R)-1-C-(indol-3-yl)glycerol 3-phosphate, EC 4.2.1.20
   C-(3-Indolyl)-glycerol 3-phosphate <-> Glyceraldehyde 3-phosphate + Indole  (cytosol)
   Genes: HMPREF1083_RS13210 and HMPREF1083_RS13215
   MetaNetX MNXR9546

9. tryptophan synthase (indole), EC 4.2.1.122, 4.2.1.20
   Indole + L-serine -> Water + L-tryptophan  (cytosol)
   Genes: HMPREF1083_RS13210 and HMPREF1083_RS13215

10. anthranilate synthase 2, EC 4.1.3.27
   chorismate + Ammonium -> anthranilate + Water + proton + Pyruvate  (cytosol)
   Genes: HMPREF1083_RS13190 and HMPREF1083_RS13185
   MetaNetX MNXR81688

11. 5-(2-Formylethyl)-4,6-dihydroxypicolinate: NADP+ Oxidoreductase
   5-(beta-Formylethyl)-4,6-dihydroxypicolinate + Water + Nicotinamide adenine dinucleotide phosphate <-> 5-(beta-Carboxyethyl)-4,6-dihydroxypicolinate + 2 proton + Nicotinamide adenine dinucleotide phosphate - reduced  (cytosol)
   Genes: HMPREF1083_RS00850 or WP_002583313.1

12. 5-(2-Formylethyl)-4,6-dihydroxypicolinate: NAD+ Oxidoreductase
   5-(beta-Formylethyl)-4,6-dihydroxypicolinate + Water + Nicotinamide adenine dinucleotide <-> 5-(beta-Carboxyethyl)-4,6-dihydroxypicolinate + 2 proton + Nicotinamide adenine dinucleotide - reduced  (cytosol)
   Genes: WP_002583313.1 or HMPREF1083_RS00850

13. Picolinic Acid Decarboxylase, EC 4.1.1.45
   cis,cis-2-amino-3-(3-oxoprop-1-enyl)but-2-enedioate + proton -> 2-aminomuconate 6-semialdehyde(1-) + Carbon dioxide  (cytosol)
   Genes: WP_038260036.1
   Rhea 16560; KEGG R04323; MetaNetX MNXR102410